EMBL GEMs Mycobacterium obuense DSM 44075: genome-scale metabolic model of Mycobacterium obuense DSM 44075
Built automatically with CarveMe from the RefSeq genome (Machado et al. 2018, PMID 30192979).

The model has 1551 reactions, 1103 metabolites and 1053 genes. Metabolites by compartment: cytosol 820, extracellular space 142, periplasm 141.
The model file names no subsystems; reactions are grouped by the subsystem or pathway that their identifiers have in BiGG, VMH, KEGG or MetaCyc, so a group may be only a fragment of its pathway.

Subsystems (reactions, genes):
- Exchange and demand reactions: 144, 0
- Cofactor and Prosthetic Group Biosynthesis: 126, 118
- Transport, Inner Membrane: 121, 79
- Cell Envelope Biosynthesis: 100, 53
- Nucleotide Salvage Pathway: 92, 74
- Alternate Carbon Metabolism: 91, 105
- Transport: 89, 104
- Glycerophospholipid metabolism: 79, 23
- Membrane Lipid Metabolism: 49, 35
- Transport, Outer Membrane Porin: 39, 1
- Transport, extracellular: 38, 27
- Inorganic Ion Transport and Metabolism: 29, 19
- Arginine and proline metabolism: 28, 38
- Glycolysis / Gluconeogenesis: 24, 38
- Reactions with no subsystem: 23, 18
- Purine and Pyrimidine Biosynthesis: 21, 24
- Methionine Metabolism: 20, 14
- Tyrosine, Tryptophan, and Phenylalanine Metabolism: 20, 21
- Membrane Metabolism: 19, 7
- Oxidative Phosphorylation: 19, 41
- Valine, leucine, and isoleucine metabolism: 14, 14
- Threonine and Lysine Metabolism: 14, 19
- Citric Acid Cycle: 13, 18
- Folate Metabolism: 12, 13
- Pyruvate metabolism: 11, 17
- Histidine metabolism: 11, 13
- Nitrogen metabolism: 10, 16
- Fatty Acid Metabolism: 10, 8
- Glycine and Serine Metabolism: 10, 14
- Pentose phosphate pathway: 10, 14
- Cysteine Metabolism: 9, 18
- Redox Metabolism: 9, 12
- Vitamins and Cofactor Biosynthesis: 8, 5
- Phosphate and sulfur: 8, 2
- Alanine and Aspartate Metabolism: 7, 12
- Anaplerotic Reactions: 7, 7
- Carbohydrates and related molecules: 6, 3
- Lysine metabolism: 6, 7
- Fatty acid activation: 6, 9
- Transport, Outer Membrane: 5, 1
- Lipids: 5, 5
- Sulfur metabolism: 5, 4
- Methylglyoxal Metabolism: 5, 7
- Glutamate metabolism: 5, 12
- Amino acids and related molecules: 5, 3
- 4 hydroxyphenylacetate catabolism: 4, 2
- TCA cycle: 4, 5
- Amino Acid Metabolism: 4, 7
- Putative Transporters: 4, 3
- Polyprenyl Metabolism: 4, 2
- Pyrimidine metabolism: 4, 2
- Valine, leucine and isoleucine degradation: 4, 4
- Central Metabolism: 4, 5
- Lipopolysaccharide Biosynthesis / Recycling: 4, 0
- Glycolysis: 3, 2
- Aromatic Compound degradation: 3, 4
- Tyrosine metabolism: 3, 2
- Fatty Acid Degradation: 3, 10
- Nucleotide Metabolism: 3, 3
- Murein Recycling: 3, 2
- Glycerolipid metabolism: 3, 7
- Other Amino Acid Metabolism: 3, 4
- Starch and sucrose metabolism: 3, 3
- Fructose and mannose metabolism: 3, 4
- Membrane bioenergetics: 3, 5
- Galactose metabolism: 3, 0
- Glyoxylate and dicarboxylate metabolism: 3, 5
- Glyoxylate Metabolism: 3, 4
- Glycine, serine, alanine, and threonine metabolism: 3, 3
- Murein Biosynthesis: 3, 2
- Pentose and glucuronate interconversions: 3, 3
- Energy Metabolism: 3, 3
- Propanoate metabolism: 2, 11
- Purine synthesis: 2, 1
- Purine metabolism: 2, 3
- Glycine, serine and threonine metabolism: 2, 3
- Alternate Carbon and Nitrogen source, Amines and Polyamines Metabolism: 2, 3
- Butanoate metabolism: 2, 3
- Aromatic Compounds Degradation, B Ketoadipate pathway: 2, 4
- Aromatic Compounds Degradation, Toluene Pathway: 2, 1
- Secondary transporters: 2, 0
- Riboflavin metabolism: 2, 3
- Wood Ljungadhl Pathway: 2, 2
- Respiratory chain: 2, 3
- Glucan Metabolism: 2, 1
- Channel-type facilitator: 2, 4
- Sugar Metabolism: 2, 2
- NAD Metabolism: 2, 1
- Biomass and maintenance functions: 2, 3
- Gluconeogenesis: 2, 4
- Respiration: 2, 2
- Cofactor Metabolism: 2, 2
- Xylan Metabolism: 2, 1
- Benzoate degradation: 1, 3
- Urea cycle and metabolism of amino groups: 1, 1
- Aminosugars metabolism: 1, 1
- Transport of unknown mechanism: 1, 0
- Thiamine metabolism: 1, 1
- IMP Biosynthesis: 1, 3
- Ubiquinone Biosynthesis: 1, 1
- ATP-driven transport: 1, 3
- Cellulose Metabolism: 1, 0
- Other function: 1, 1
- Transport, ABC system: 1, 3
- Folate biosynthesis: 1, 0
- UTP/CTP de novo Synthesis: 1, 1
- Phenylacetyl-CoA pathway: 1, 4
- Methane metabolism: 1, 2
- Photosynthesis: 1, 0
- One carbon pool by folate: 1, 2
- Glutathione metabolism: 1, 1
- Terpenoid backbone biosynthesis: 1, 1
- Laminarine Metabolism: 1, 1
- Inositol phosphate metabolism: 1, 1
- 1 2 Propanediol Catabolism: 1, 1
- Inositol Metabolism: 1, 1
- Nicotinate and nicotinamide metabolism: 1, 1
- Other: 1, 0
- Photorespiration/Glyoxylate Degredation: 1, 1
- Aromatic Acid Breakdown: 1, 1
- Phenylalanine metabolism: 1, 5
- CoA Biosynthesis: 1, 1
- Vitamin B6 metabolism: 1, 1
- Pyridoxine Metabolism: 1, 1
- Alternate Carbon source: 1, 0
- Nucleotides: 1, 2
- Oxidoreduction of electron transfer metabolites: 1, 1
- Cofactor and Prosthetic Group Metabolism: 1, 5
- Tryptophan metabolism: 1, 2
- UREA CYCLE: 1, 3

Biomass reaction Biomass reaction: 0.000215957 10-Formyltetrahydrofolate + 0.497466 L-Alanine + 0.000215957 S-Adenosyl-L-methionine + 0.286451 L-Arginine + 0.233442 L-Asparagine + 0.233442 L-Aspartate + 52.4155 ATP + 0.00504062 Calcium + 0.00504062 Chloride + 0.000557809 Coenzyme A + 9.68419e-05 Co2+ + 0.129292 CTP + 0.000686609 Cu2+ + 0.0886878 L-Cysteine + 0.0253397 DATP + 0.0261638 DCTP + 0.0261638 DGTP + 0.0253397 DTTP + 0.000215957 Flavin adenine dinucleotide oxidized + 0.00650293 Fe2+ + 0.00756142 Fe3+ + 0.254849 L-Glutamine + 0.254849 L-Glutamate + 0.59329 Glycine + 0.208303 GTP + 47.0666 H2O + 0.0917461 L-Histidine + 0.281354 L-Isoleucine + 0.189029 Potassium + 0.436303 L-Leucine + 0.332324 L-Lysine + 0.148832 L-Methionine + 0.00840103 Magnesium + 0.000215957 5,10-Methylenetetrahydrofolate + 0.000669178 Mn2+ + 9.68419e-05 Menaquinol 8 + 0.00177318 Nicotinamide adenine dinucleotide + 0.000432883 Nicotinamide adenine dinucleotide phosphate + 0.179414 L-Phenylalanine + 0.214074 L-Proline + 0.000215957 Pyridoxal 5'-phosphate + 0.000215957 Riboflavin + 0.208977 L-Serine + 0.004201 Sulfate + 0.000215957 5,6,7,8-Tetrahydrofolate + 0.000215957 Thiamine diphosphate + 0.245675 L-Threonine + 0.0550478 L-Tryptophan + 0.133541 L-Tyrosine + 0.0968419 Undecaprenyl-diphospho-N-acetylmuramoyl-(N-acetylglucosamine)-L-ala-D-glu-meso-2,6-diaminopimeloyl-D-ala-D-ala + 0.139553 UTP + 0.409798 L-Valine + 0.000330231 Zinc => 52.2462 ADP + 52.2462 H+ + 52.242 Phosphate + 0.749462 Diphosphate